# RNA processing > organelle machinery > plastidial mRNA stabilisation > ribonucleoprotein (CP29)

Organism: Setaria viridis
Source: MapMan bin assignment (PLAZA 5.0)

Genes assigned to this bin (4):
LOC117844836, LOC117835106, Sevir.7G026500, LOC117853937

Identifier: 16.11.2.1
Parent bin: RNA processing > organelle machinery > plastidial mRNA stabilisation
